Pathway: Selenocompound metabolism - Entamoeba dispar
KEGG pathway edi00450
Organism: Entamoeba dispar (Eukaryotes > Protists > Amoebozoa > Entamoeba)
Projected from a reference pathway through KEGG orthologs, so not all of it need apply to this organism.
Class: Metabolism > Metabolism of other amino acids

Reactions:
- Selenate => Adenylyl selenate. ATP + Selenate <=> Diphosphate + Adenylyl selenate (R04929, EC 2.7.7.4). Catalysed by sulfate adenylyltransferase: EDI_242810, EDI_307220.
- L-Selenomethionine => Selenomethionyl-tRNA(Met). ATP + L-Selenomethionine + tRNA(Met) <=> AMP + Diphosphate + Selenomethionyl-tRNA(Met) (R04773, EC 6.1.1.10). Catalysed by methionyl-tRNA synthetase: EDI_141460.
- Selenite => Hydrogen selenide. Hydrogen selenide + 3 NADP+ + 3 H2O <=> Selenite + 3 NADPH + 5 H+ (R03596, EC 1.8.1.9). Catalysed by thioredoxin reductase (NADPH): EDI_306150.
- Methylselenic acid => Methaneselenol. 2 NADPH + 2 H+ + Methylselenic acid <=> 2 NADP+ + 2 H2O + Methaneselenol (R09372, EC 1.8.1.9). Catalysed by thioredoxin reductase (NADPH): EDI_306150.
